Organism: Holdemania filiformis. Proteins placed by automatic annotation (unreviewed entries).

Sub-pathway: formate from pyruvate
Step 1 of 1: formate C-acetyltransferase (EC 2.3.1.54). Genes: pflB (DWY25_15390, A0A412FLC6)
  formate + acetyl-CoA = pyruvate + CoA [RHEA:11844]

Pathway: pyruvate fermentation (fermentation) in Holdemania filiformis.
